Spliceosome - Cebidichthys violaceus (monkeyface prickleback)
KEGG pathway cve03040
Organism: Cebidichthys violaceus (monkeyface prickleback) (Eukaryotes > Animals > Fishes > other Teleostei)
Projected from a reference pathway through KEGG orthologs, so not all of it need apply to this organism.
Class: Genetic Information Processing > Transcription

Genes
  137876524: heat shock 70kDa protein 1/6/8 [K03283]
  hspa8 (137880078): heat shock 70kDa protein 1/6/8 [K03283]
  137884029: heat shock 70kDa protein 1/6/8 [K03283]
  hspa1b (137889384): heat shock 70kDa protein 1/6/8 [K03283]
  hsc70 (137891738): heat shock 70kDa protein 1/6/8 [K03283]
  snw1 (137871063): SNW domain-containing protein 1 [K06063]
  ppie (137880460): (RefSeq) peptidyl-prolyl cis-trans isomerase E [K09564; EC 5.2.1.8]
  ppih (137889594): (RefSeq) peptidyl-prolyl cis-trans isomerase H [K09567; EC 5.2.1.8]
  prpf19 (137875459): (RefSeq) pre-mRNA-processing factor 19 [K10599; EC 2.3.2.27]
  snrpb (137880772): small nuclear ribonucleoprotein B and B' [K11086]
  snrpd1 (137886189): small nuclear ribonucleoprotein D1 [K11087]
  snrpd3l (137868615): small nuclear ribonucleoprotein D3 [K11088]
  snrpa (137880287): U1 small nuclear ribonucleoprotein A [K11091]
  snrpa1 (137887536): U2 small nuclear ribonucleoprotein A' [K11092]
  snrnp70 (137882515): U1 small nuclear ribonucleoprotein 70kDa [K11093]
  snrpb2 (137884673): U2 small nuclear ribonucleoprotein B'' [K11094]
  snrpc (137868549): U1 small nuclear ribonucleoprotein C [K11095]
  snrpd2 (137875203): small nuclear ribonucleoprotein D2 [K11096]
  snrpe (137873589): small nuclear ribonucleoprotein E [K11097]
  snrpf (137877348): small nuclear ribonucleoprotein F [K11098]
  sart1 (137885052): U4/U6.U5 tri-snRNP-associated protein 1 [K11984]
  lsm2 (137870169): U6 snRNA-associated Sm-like protein LSm2 [K12621]
  lsm3 (137880785): U6 snRNA-associated Sm-like protein LSm3 [K12622]
  lsm4 (137890725): U6 snRNA-associated Sm-like protein LSm4 [K12623]
  lsm5 (137871661): U6 snRNA-associated Sm-like protein LSm5 [K12624]
  lsm6 (137885426): U6 snRNA-associated Sm-like protein LSm6 [K12625]
  lsm7 (137870111): U6 snRNA-associated Sm-like protein LSm7 [K12626]
  prpf4 (137869400): U4/U6 small nuclear ribonucleoprotein PRP4 [K12662]
  ppil1 (137873482): (RefSeq) peptidyl-prolyl cis-trans isomerase-like 1 [K12733; EC 5.2.1.8]
  hnrnpa3 (137868168): heterogeneous nuclear ribonucleoprotein A1/A3 [K12741]
  hnrnpa1b (137889784): heterogeneous nuclear ribonucleoprotein A1/A3 [K12741]
  ddx46 (137888374): (RefSeq) probable ATP-dependent RNA helicase DDX46 [K12811; EC 5.6.2.7]
  dhx16 (137890862): (RefSeq) pre-mRNA-splicing factor ATP-dependent RNA helicase DHX16 [K12813; EC 5.6.2.6]
  dhx38 (137887396): (RefSeq) pre-mRNA-splicing factor ATP-dependent RNA helicase PRP16 isoform X1 [K12815; EC 5.6.2.6]
  cdc40 (137882293): pre-mRNA-processing factor 17 [K12816]
  prpf18 (137881256): pre-mRNA-splicing factor 18 [K12817]
  slu7 (137875407): pre-mRNA-processing factor SLU7 [K12819]
  137874620: ATP-dependent RNA helicase DHX15-like isoform X1 [K12820; EC 5.6.2.6]
  137884822: ATP-dependent RNA helicase DHX15 [K12820; EC 5.6.2.6]
  prpf40a (137867168): pre-mRNA-processing factor 40 [K12821]
  rbm25a (137880243): RNA-binding protein 25 [K12822]
  rbm25b (137892265): RNA-binding protein 25 [K12822]
  ddx5 (137878177): (RefSeq) probable ATP-dependent RNA helicase DDX5 isoform X1 [K12823; EC 5.6.2.7]
  137884747: probable ATP-dependent RNA helicase DDX5 [K12823; EC 5.6.2.7]
  tcerg1b (137876507): transcription elongation regulator 1 [K12824]
  sf3a1 (137867193): splicing factor 3A subunit 1 [K12825]
  sf3a2 (137892395): splicing factor 3A subunit 2 [K12826]
  sf3a3 (137868084): splicing factor 3A subunit 3 [K12827]
  sf3b1 (137890116): splicing factor 3B subunit 1 [K12828]
  sf3b2 (137885870): splicing factor 3B subunit 2 [K12829]
  sf3b3 (137881389): splicing factor 3B subunit 3 [K12830]
  sf3b4 (137890211): splicing factor 3B subunit 4 [K12831]
  sf3b5 (137877246): splicing factor 3B subunit 5 [K12832]
  sf3b6 (137870797): pre-mRNA branch site protein p14 [K12833]
  137888891: pre-mRNA branch site protein p14 [K12833]
  ddx42 (137878773): (RefSeq) ATP-dependent RNA helicase DDX42 isoform X1 [K12835; EC 5.6.2.7]
  137879170: splicing factor U2AF 35 kDa subunit [K12836]
  u2af1 (137891096): splicing factor U2AF 35 kDa subunit [K12836]
  137884107: splicing factor U2AF 65 kDa subunit [K12837]
  u2af2a (137891004): splicing factor U2AF 65 kDa subunit [K12837]
  puf60b (137871932): poly(U)-binding-splicing factor PUF60 [K12838]
  smndc1 (137879908): survival of motor neuron-related-splicing factor 30 [K12839]
  rbm17 (137877234): splicing factor 45 [K12840]
  cherp (137871519): calcium homeostasis endoplasmic reticulum protein [K12841]
  u2surp (137871858): U2-associated protein SR140 [K12842]
  zgc:163098 (137876299): U2-associated protein SR140 [K12842]
  prpf3 (137891524): U4/U6 small nuclear ribonucleoprotein PRP3 [K12843]
  prpf31 (137890888): U4/U6 small nuclear ribonucleoprotein PRP31 [K12844]
  snrnp27 (137880045): U4/U6.U5 tri-snRNP-associated protein 3 [K12846]
  usp39 (137866962): U4/U6.U5 tri-snRNP-associated protein 2 [K12847]
  zmat2 (137888365): U4/U6.U5 tri-snRNP component SNU23 [K12848]
  prpf38a (137870567): pre-mRNA-splicing factor 38A [K12849]
  prpf38b (137892843): pre-mRNA-splicing factor 38B [K12850]
  eftud2 (137878382): 116 kDa U5 small nuclear ribonucleoprotein component [K12852]
  snrnp200 (137866766): (RefSeq) U5 small nuclear ribonucleoprotein 200 kDa helicase [K12854; EC 5.6.2.6]
  prpf6 (137878818): pre-mRNA-processing factor 6 [K12855]
  prpf8 (137872061): pre-mRNA-processing factor 8 [K12856]
  snrnp40 (137886268): Prp8 binding protein [K12857]
  ddx23 (137886953): (RefSeq) probable ATP-dependent RNA helicase DDX23 [K12858; EC 5.6.2.7]
  cdc5l (137888627): pre-mRNA-splicing factor CDC5/CEF1 [K12860]
  bcas2 (137889164): pre-mRNA-splicing factor SPF27 [K12861]
  plrg1 (137885396): pleiotropic regulator 1 [K12862]
  cwc15 (137876775): protein CWC15 [K12863]
  ctnnbl1 (137888995): beta-catenin-like protein 1 [K12864]
  pqbp1 (137889032): polyglutamine-binding protein 1 [K12865]
  wbp11 (137878593): WW domain-binding protein 11 [K12866]
  xab2 (137878445): pre-mRNA-splicing factor SYF1 [K12867]
  syf2 (137880434): pre-mRNA-splicing factor SYF2 [K12868]
  crnkl1 (137871320): crooked neck [K12869]
  ccdc12 (137890968): coiled-coil domain-containing protein 12 [K12871]
  rbm22 (137875438): pre-mRNA-splicing factor RBM22/SLT11 [K12872]
  bud31 (137878291): bud site selection protein 31 [K12873]
  aqr (137877775): intron-binding protein aquarius [K12874]
  acin1b (137885906): apoptotic chromatin condensation inducer in the nucleus [K12875]
  acin1a (137892567): apoptotic chromatin condensation inducer in the nucleus [K12875]
  rbm8a (137866330): RNA-binding protein 8A [K12876]
  magoh (137870554): protein mago nashi [K12877]
  thoc1 (137892695): THO complex subunit 1 [K12878]
  thoc2 (137876595): THO complex subunit 2 [K12879]
  thoc3 (137875825): THO complex subunit 3 [K12880]
  137885256: THO complex subunit 4 [K12881]
  alyref (137885657): THO complex subunit 4 [K12881]
  ncbp1 (137875120): nuclear cap-binding protein subunit 1 [K12882]
  ncbp2 (137870153): nuclear cap-binding protein subunit 2 [K12883]
  rbmx (137875627): heterogeneous nuclear ribonucleoprotein G [K12885]
  hnrnpk (137866780): heterogeneous nuclear ribonucleoprotein K [K12886]
  hnrpkl (137869361): heterogeneous nuclear ribonucleoprotein K [K12886]
  hnrnpm (137870279): heterogeneous nuclear ribonucleoprotein M [K12887]
  hnrnpub (137871092): heterogeneous nuclear ribonucleoprotein U [K12888]
  srsf1a (137876034): serine/arginine-rich splicing factor 1 [K12890]
  137876366: serine/arginine-rich splicing factor 1 [K12890]
  srsf2b (137884050): serine/arginine-rich splicing factor 2/8 [K12891]
  srsf3b (137873662): serine/arginine-rich splicing factor 3 [K12892]
  srsf3a (137873757): serine/arginine-rich splicing factor 3 [K12892]
  137870911: serine/arginine-rich splicing factor 5-like isoform X1 [K12893]
  137889285: serine/arginine-rich splicing factor 6-like isoform X1 [K12893]
  srsf7a (137874180): serine/arginine-rich splicing factor 7 [K12896]
  tra2b (137867070): transformer-2 protein [K12897]
  tra2a (137872681): transformer-2 protein [K12897]
  137877803: transformer-2 protein [K12897]
  eif4a3 (137866669): (RefSeq) eukaryotic initiation factor 4A-III [K13025; EC 5.6.2.7]
  sf1 (137874757): splicing factor 1 [K13095]
  taf15 (137871469): RNA-binding protein FUS [K13098]
  fus (137884024): RNA-binding protein FUS [K13098]
  gpkow (137889030): G patch domain and KOW motifs-containing protein [K13101]
  bud13 (137876702): pre-mRNA-splicing factor CWC26 [K13106]
  rbmx2 (137888252): RNA-binding motif protein, X-linked 2 [K13107]
  snip1 (137891502): smad nuclear-interacting protein 1 [K13108]
  thoc5 (137867450): THO complex subunit 5 [K13174]
  thoc6 (137884041): THO complex subunit 6 [K13175]
  thoc7 (137879384): THO complex subunit 7 [K13176]
  137883016: U2 spliceosomal RNA [K14277]
  137870048: U5 spliceosomal RNA [K14279]
  137882523: U5 spliceosomal RNA [K14279]
  137882524: U5 spliceosomal RNA [K14279]
  137882527: U5 spliceosomal RNA [K14279]
  137882528: U5 spliceosomal RNA [K14279]
  137882529: U5 spliceosomal RNA [K14279]
  137882531: U5 spliceosomal RNA [K14279]
  137882532: U5 spliceosomal RNA [K14279]
  137882533: U5 spliceosomal RNA [K14279]
  137882534: U5 spliceosomal RNA [K14279]
  137882535: U5 spliceosomal RNA [K14279]
  137882536: U5 spliceosomal RNA [K14279]
  137882537: U5 spliceosomal RNA [K14279]
  137882538: U5 spliceosomal RNA [K14279]
  137882539: U5 spliceosomal RNA [K14279]
  137882540: U5 spliceosomal RNA [K14279]
  137882549: U5 spliceosomal RNA [K14279]
  137882550: U5 spliceosomal RNA [K14279]
  137882551: U5 spliceosomal RNA [K14279]
  137882552: U5 spliceosomal RNA [K14279]
  137882555: U5 spliceosomal RNA [K14279]
  137882556: U5 spliceosomal RNA [K14279]
  137882557: U5 spliceosomal RNA [K14279]
  137882559: U5 spliceosomal RNA [K14279]
  137882560: U5 spliceosomal RNA [K14279]
  137882561: U5 spliceosomal RNA [K14279]
  137882562: U5 spliceosomal RNA [K14279]
  137882563: U5 spliceosomal RNA [K14279]
  137882564: U5 spliceosomal RNA [K14279]
  137882566: U5 spliceosomal RNA [K14279]
  137882567: U5 spliceosomal RNA [K14279]
  137882572: U5 spliceosomal RNA [K14279]
  137882573: U5 spliceosomal RNA [K14279]
  137882575: U5 spliceosomal RNA [K14279]
  137882577: U5 spliceosomal RNA [K14279]
  137882578: U5 spliceosomal RNA [K14279]
  137882591: U5 spliceosomal RNA [K14279]
  137882593: U5 spliceosomal RNA [K14279]
  137882594: U5 spliceosomal RNA [K14279]
  137882595: U5 spliceosomal RNA [K14279]
  137882609: U5 spliceosomal RNA [K14279]
  137882611: U5 spliceosomal RNA [K14279]
  137882613: U5 spliceosomal RNA [K14279]
  137882614: U5 spliceosomal RNA [K14279]
  137882615: U5 spliceosomal RNA [K14279]
  137882616: U5 spliceosomal RNA [K14279]
  137882617: U5 spliceosomal RNA [K14279]
  137882618: U5 spliceosomal RNA [K14279]
  137882619: U5 spliceosomal RNA [K14279]
  137882620: U5 spliceosomal RNA [K14279]
  137882621: U5 spliceosomal RNA [K14279]
  137882622: U5 spliceosomal RNA [K14279]
  137882624: U5 spliceosomal RNA [K14279]
  137882625: U5 spliceosomal RNA [K14279]
  137882627: U5 spliceosomal RNA [K14279]
  137882628: U5 spliceosomal RNA [K14279]
  137882629: U5 spliceosomal RNA [K14279]
  137882630: U5 spliceosomal RNA [K14279]
  137882631: U5 spliceosomal RNA [K14279]
  137882632: U5 spliceosomal RNA [K14279]
  137882633: U5 spliceosomal RNA [K14279]
  137882634: U5 spliceosomal RNA [K14279]
  137882636: U5 spliceosomal RNA [K14279]
  137882637: U5 spliceosomal RNA [K14279]
  137882638: U5 spliceosomal RNA [K14279]
  137882639: U5 spliceosomal RNA [K14279]
  137882640: U5 spliceosomal RNA [K14279]
  137882643: U5 spliceosomal RNA [K14279]
  137882645: U5 spliceosomal RNA [K14279]
  137882646: U5 spliceosomal RNA [K14279]
  137882656: U5 spliceosomal RNA [K14279]
  137882657: U5 spliceosomal RNA [K14279]
  137883065: U5 spliceosomal RNA [K14279]
  137883066: U5 spliceosomal RNA [K14279]
  137883067: U5 spliceosomal RNA [K14279]
  137883069: U5 spliceosomal RNA [K14279]
  137883070: U5 spliceosomal RNA [K14279]
  137883071: U5 spliceosomal RNA [K14279]
  137883072: U5 spliceosomal RNA [K14279]
  137883073: U5 spliceosomal RNA [K14279]
  137883074: U5 spliceosomal RNA [K14279]
  137883075: U5 spliceosomal RNA [K14279]
  137883076: U5 spliceosomal RNA [K14279]
  137883077: U5 spliceosomal RNA [K14279]
  137883078: U5 spliceosomal RNA [K14279]
  137883081: U5 spliceosomal RNA [K14279]
  137883082: U5 spliceosomal RNA [K14279]
  137883083: U5 spliceosomal RNA [K14279]
  137883084: U5 spliceosomal RNA [K14279]
  137883085: U5 spliceosomal RNA [K14279]
  137883086: U5 spliceosomal RNA [K14279]
  137883087: U5 spliceosomal RNA [K14279]
  137883088: U5 spliceosomal RNA [K14279]
  137883089: U5 spliceosomal RNA [K14279]
  137883090: U5 spliceosomal RNA [K14279]
  137883092: U5 spliceosomal RNA [K14279]
  137883093: U5 spliceosomal RNA [K14279]
  137883094: U5 spliceosomal RNA [K14279]
  137883095: U5 spliceosomal RNA [K14279]
  137883097: U5 spliceosomal RNA [K14279]
  137883098: U5 spliceosomal RNA [K14279]
  137883099: U5 spliceosomal RNA [K14279]
  137883100: U5 spliceosomal RNA [K14279]
  137883101: U5 spliceosomal RNA [K14279]
  137883103: U5 spliceosomal RNA [K14279]
  137883105: U5 spliceosomal RNA [K14279]
  137883106: U5 spliceosomal RNA [K14279]
  137883107: U5 spliceosomal RNA [K14279]
  137883108: U5 spliceosomal RNA [K14279]
  137883109: U5 spliceosomal RNA [K14279]
  137883111: U5 spliceosomal RNA [K14279]
  137883112: U5 spliceosomal RNA [K14279]
  137883114: U5 spliceosomal RNA [K14279]
  137883115: U5 spliceosomal RNA [K14279]
  137883116: U5 spliceosomal RNA [K14279]
  137883118: U5 spliceosomal RNA [K14279]
  137883119: U5 spliceosomal RNA [K14279]
  137883120: U5 spliceosomal RNA [K14279]
  137883121: U5 spliceosomal RNA [K14279]
  137883122: U5 spliceosomal RNA [K14279]
  137883123: U5 spliceosomal RNA [K14279]
  137883124: U5 spliceosomal RNA [K14279]
  137883125: U5 spliceosomal RNA [K14279]
  137883126: U5 spliceosomal RNA [K14279]
  137883127: U5 spliceosomal RNA [K14279]
  137883130: U5 spliceosomal RNA [K14279]
  137883131: U5 spliceosomal RNA [K14279]
  137883132: U5 spliceosomal RNA [K14279]
  137883133: U5 spliceosomal RNA [K14279]
  137883134: U5 spliceosomal RNA [K14279]
  137883135: U5 spliceosomal RNA [K14279]
  137883136: U5 spliceosomal RNA [K14279]
  137883137: U5 spliceosomal RNA [K14279]
  137883138: U5 spliceosomal RNA [K14279]
  137883139: U5 spliceosomal RNA [K14279]
  137883141: U5 spliceosomal RNA [K14279]
  137883142: U5 spliceosomal RNA [K14279]
  137883143: U5 spliceosomal RNA [K14279]
  137883144: U5 spliceosomal RNA [K14279]
  137883146: U5 spliceosomal RNA [K14279]
  137883147: U5 spliceosomal RNA [K14279]
  137883148: U5 spliceosomal RNA [K14279]
  137883149: U5 spliceosomal RNA [K14279]
  137883150: U5 spliceosomal RNA [K14279]
  137883151: U5 spliceosomal RNA [K14279]
  137883153: U5 spliceosomal RNA [K14279]
  137883154: U5 spliceosomal RNA [K14279]
  137883155: U5 spliceosomal RNA [K14279]
  137883156: U5 spliceosomal RNA [K14279]
  137883157: U5 spliceosomal RNA [K14279]
  137883158: U5 spliceosomal RNA [K14279]
  137883159: U5 spliceosomal RNA [K14279]
  137883162: U5 spliceosomal RNA [K14279]
  137883163: U5 spliceosomal RNA [K14279]
  137883165: U5 spliceosomal RNA [K14279]
  137883166: U5 spliceosomal RNA [K14279]
  137883167: U5 spliceosomal RNA [K14279]
  137883168: U5 spliceosomal RNA [K14279]
  137883169: U5 spliceosomal RNA [K14279]
  137889852: U5 spliceosomal RNA [K14279]
  137889857: U5 spliceosomal RNA [K14279]
  casc3 (137884058): protein CASC3 [K14323]
  srsf9 (137869060): serine/arginine-rich splicing factor 9 [K21123]
  cwc25 (137866365): pre-mRNA-splicing factor CWC25 [K28450]
  yju2 (137866415): splicing factor YJU2 [K28527]
